# Amino acid metabolism > biosynthesis > shikimate family > shikimate pathway

Organism: Carica papaya
Source: MapMan bin assignment (PLAZA 5.0)

Amino acid metabolism > biosynthesis > shikimate family > shikimate pathway > 3-deoxy-D-arabino-heptulosonate 7-phosphate (DAHP) synthase (4):
Cpa.g.sc98.33, Cpa.g.sc55.86, Cpa.g.sc209.38, Cpa.g.sc36.162

Amino acid metabolism > biosynthesis > shikimate family > shikimate pathway > 3-dehydroquinate synthase (1):
Cpa.g.sc6.286

Amino acid metabolism > biosynthesis > shikimate family > shikimate pathway > 3-dehydroquinate dehydratase and shikimate dehydrogenase (1):
- Cpa.g.sc16.98

Amino acid metabolism > biosynthesis > shikimate family > shikimate pathway > shikimate kinase (2):
Cpa.g.sc191.4 Cpa.g.sc70.100

Amino acid metabolism > biosynthesis > shikimate family > shikimate pathway > 5-enolpyruvyl-shikimate 3-phosphate (EPSP) synthase (1):
- Cpa.g.sc18.106

Amino acid metabolism > biosynthesis > shikimate family > shikimate pathway > chorismate synthase (1):
Cpa.g.sc53.71

Identifier: 4.1.5.1
Parent bin: Amino acid metabolism > biosynthesis > shikimate family
Child terms with annotated genes: Amino acid metabolism > biosynthesis > shikimate family > shikimate pathway > 3-deoxy-D-arabino-heptulosonate 7-phosphate (DAHP) synthase (4); Amino acid metabolism > biosynthesis > shikimate family > shikimate pathway > 3-dehydroquinate synthase (1); Amino acid metabolism > biosynthesis > shikimate family > shikimate pathway > 3-dehydroquinate dehydratase and shikimate dehydrogenase (1); Amino acid metabolism > biosynthesis > shikimate family > shikimate pathway > shikimate kinase (2); Amino acid metabolism > biosynthesis > shikimate family > shikimate pathway > 5-enolpyruvyl-shikimate 3-phosphate (EPSP) synthase (1); Amino acid metabolism > biosynthesis > shikimate family > shikimate pathway > chorismate synthase (1)
